Organism: Didymella exigua CBS 183.55. Proteins placed by automatic annotation (unreviewed entries).

Sub-pathway: nicotinate D-ribonucleotide from nicotinate
Step 1 of 1: nicotinate phosphoribosyltransferase (EC 6.3.4.21). Genes: M421DRAFT_415140 (A0A6A5S429)
  5-phospho-alpha-D-ribose 1-diphosphate + nicotinate + ATP + H2O = nicotinate beta-D-ribonucleotide + ADP + phosphate + diphosphate [RHEA:36163]

Sub-pathway: quinolinate from L-kynurenine
Step 1 of 3: kynurenine 3-monooxygenase (EC 1.14.13.9). Genes: BNA4 (M421DRAFT_97301, A0A6A5S3N6)
  L-kynurenine + NADPH + O2 + H(+) = 3-hydroxy-L-kynurenine + NADP(+) + H2O [RHEA:20545]
Step 2 of 3: kynureninase (EC 3.7.1.3). Genes: BNA5 (M421DRAFT_418492, A0A6A5RXI1), BNA5 (M421DRAFT_89052, A0A6A5RZM3)
  3-hydroxy-L-kynurenine + H2O = 3-hydroxyanthranilate + L-alanine + H(+) [RHEA:25143]
  L-kynurenine + H2O = anthranilate + L-alanine + H(+) [RHEA:16813]
Step 3 of 3: 3-hydroxyanthranilate 3,4-dioxygenase (EC 1.13.11.6). Genes: BNA1 (M421DRAFT_417041, A0A6A5RV20)
  3-hydroxyanthranilate + O2 = (2Z,4Z)-2-amino-3-carboxymuconate 6-semialdehyde [RHEA:17953]

Sub-pathway: nicotinate D-ribonucleotide from quinolinate
Step 1 of 1: nicotinate-nucleotide diphosphorylase (carboxylating) (EC 2.4.2.19). Genes: M421DRAFT_100595 (A0A6A5RKA6)
  nicotinate beta-D-ribonucleotide + CO2 + diphosphate = quinolinate + 5-phospho-alpha-D-ribose 1-diphosphate + 2 H(+) [RHEA:12733]

Sub-pathway: deamido-NAD(+) from nicotinate D-ribonucleotide
Step 1 of 1: nicotinate-nucleotide adenylyltransferase (EC 2.7.7.18); nicotinamide-nucleotide adenylyltransferase (EC 2.7.7.1). Genes: M421DRAFT_76435 (A0A6A5R6J0)
  nicotinate beta-D-ribonucleotide + ATP + H(+) = deamido-NAD(+) + diphosphate [RHEA:22860]
  beta-nicotinamide D-ribonucleotide + ATP + H(+) = diphosphate + NAD(+) [RHEA:21360]

Sub-pathway: NAD(+) from deamido-NAD(+) (L-Gln route)
Step 1 of 1: NAD(+) synthase (glutamine-hydrolyzing) (EC 6.3.5.1). Genes: M421DRAFT_103675 (A0A6A5R9W4), M421DRAFT_418042 (A0A6A5RYM5)
  deamido-NAD(+) + L-glutamine + ATP + H2O = L-glutamate + AMP + diphosphate + NAD(+) + H(+) [RHEA:24384]

Pathway: NAD(+) biosynthesis (cofactor biosynthesis) in Didymella exigua CBS 183.55.
